Organism: Methylosinus trichosporium OB3b. Proteins placed by automatic annotation (unreviewed entries).

Sub-pathway: 5-phospho-alpha-D-ribose 1-diphosphate from D-ribose 5-phosphate (route I)
Step 1 of 1: ribose-phosphate diphosphokinase (EC 2.7.6.1). Genes: prs (CQW49_06925, A0A2D2CY36)
  D-ribose 5-phosphate + ATP = 5-phospho-alpha-D-ribose 1-diphosphate + AMP + H(+) [RHEA:15609]

Pathway: 5-phospho-alpha-D-ribose 1-diphosphate biosynthesis (metabolic intermediate biosynthesis) in Methylosinus trichosporium OB3b.
